# Steroid biosynthesis - Colias croceus (clouded yellow)
KEGG pathway ccrc00100
Organism: Colias croceus (clouded yellow) (Eukaryotes > Animals > Insects > Lepidoptera)
Derived from the reference map by orthology, which does not show that the pathway is active here.
Class: Metabolism > Lipid metabolism

Reactions:
- Isofucosterol => beta-Sitosterol. Isofucosterol + NADPH + H+ <=> beta-Sitosterol + NADP+ (R07488, EC 1.3.1.-). Catalysed by Delta24-sterol reductase: 123698824, 123703563.
- 24-Methylenecholesterol => Campesterol. 24-Methylenecholesterol + NADPH + H+ <=> Campesterol + NADP+ (R07493, EC 1.3.1.-). Catalysed by Delta24-sterol reductase: 123698824, 123703563.
- Zymosterol <=> 5alpha-Cholest-8-en-3beta-ol. Zymosterol + NADPH + H+ <=> 5alpha-Cholest-8-en-3beta-ol + NADP+ (R07498, EC 1.3.1.72). Catalysed by Delta24-sterol reductase: 123698824, 123703563.
- 24-Methylenecholesterol => 24-epi-Campesterol. 24-Methylenecholesterol + NADPH + H+ <=> 24-epi-Campesterol + NADP+ (R11096, EC 1.3.1.-). Catalysed by Delta24-sterol reductase: 123698824, 123703563.
- Lanosterol <=> 24,25-Dihydrolanosterol. Lanosterol + NADPH + H+ <=> 24,25-Dihydrolanosterol + NADP+ (R03689, EC 1.3.1.72). Catalysed by Delta24-sterol reductase: 123698824, 123703563.
- 14-Demethyllanosterol <=> 4,4-Dimethyl-5alpha-cholesta-8-en-3beta-ol. 14-Demethyllanosterol + NADPH + H+ <=> 4,4-Dimethyl-5alpha-cholesta-8-en-3beta-ol + NADP+ (R07499, EC 1.3.1.72). Catalysed by Delta24-sterol reductase: 123698824, 123703563.
- 7-Dehydrodesmosterol <=> 7-Dehydrocholesterol. 7-Dehydrodesmosterol + NADPH + H+ <=> 7-Dehydrocholesterol + NADP+ (R07507, EC 1.3.1.72). Catalysed by Delta24-sterol reductase: 123698824, 123703563.
- Lathosterol <=> 5alpha-Cholesta-7,24-dien-3beta-ol. Lathosterol + NADP+ <=> 5alpha-Cholesta-7,24-dien-3beta-ol + NADPH + H+ (R05703, EC 1.3.1.72). Catalysed by Delta24-sterol reductase: 123698824, 123703563.
- Cholesterol <=> Desmosterol. Cholesterol + NADP+ <=> Desmosterol + H+ + NADPH (R01457, EC 1.3.1.72). Catalysed by Delta24-sterol reductase: 123698824, 123703563.
- Cholesterol <=> Cholesterol ester. Acyl-CoA + Cholesterol <=> CoA + Cholesterol ester (R01461, EC 2.3.1.26). Catalysed by sterol O-acyltransferase: 123691139.
- Cholesterol ester => Cholesterol. Cholesterol ester + H2O <=> Cholesterol + Fatty acid (R01462, EC 3.1.1.13). Catalysed by lysosomal acid lipase/cholesteryl ester hydrolase: 123692715, 123695661.
